PHAs Metabolism in Paenibacillus algorifonticola XJ259
Subsystem of EMBL GEMs Paenibacillus algorifonticola XJ259, a genome-scale metabolic model of Paenibacillus algorifonticola XJ259. It holds 6 reactions and 1 gene.
The model file names no subsystems; reactions are grouped by the subsystem or pathway that their identifiers have in BiGG, VMH, KEGG or MetaCyc, so a group may be only a fragment of its pathway.

- (R)-3-Hydroxytetradecanoyl-[acyl-carrier protein] + CoA ⇌ Acyl carrier protein + (R)-3-hydroxytetradecanoyl-coa in the cytosol. 3 Hydroxyacyl ACPCoA Transacylase, no gene assigned.
- (R)-3-Hydroxyhexanoyl-[acyl-carrier protein] + CoA ⇌ Acyl carrier protein + (R)-Hydroxyhexanoyl-CoA in the cytosol. 3 Hydroxyacyl ACPCoA Transacylase, no gene assigned.
- (R)-3-Hydroxyoctanoyl-[acyl-carrier protein] + CoA ⇌ Acyl carrier protein + (R)-Hydroxyoctanoyl-CoA in the cytosol. 3 Hydroxyacyl ACPCoA Transacylase, no gene assigned.
- 3-Oxooctanoyl-CoA + H+ + NADPH ⇌ NADP+ + (R)-Hydroxyoctanoyl-CoA in the cytosol. 3R  3 Hydroxyacyl CoANADP oxidoreductase (EC 1.1.1.36), encoded by WP_046229237.1.
- 3-Oxohexanoyl-CoA + H+ + NADPH ⇌ NADP+ + (R)-Hydroxyhexanoyl-CoA in the cytosol. 3R  3 Hydroxyacyl CoANADP oxidoreductase (EC 1.1.1.36), encoded by WP_046229237.1.
- 3-Oxotetradecanoyl-CoA + H+ + NADPH ⇌ NADP+ + (R)-3-hydroxytetradecanoyl-coa in the cytosol. 3R  3 Hydroxyacyl CoANADP oxidoreductase (EC 1.1.1.36), encoded by WP_046229237.1.